Organism: Cucumis sativus L.
Source: MapMan bin assignment (PLAZA 5.0)

CDC48-NPL4-UFD1 chaperone complex (8):
CsaV3_5G033370, CsaV3_2G015300, CsaV3_7G000420, CsaV3_5G000130, CsaV3_1G001310, CsaV3_4G030490, CsaV3_6G039850, CsaV3_3G035900

Subgroup 2 (20):
CsaV3_1G007190, CsaV3_1G028340, CsaV3_1G031840, CsaV3_1G033990, CsaV3_1G039940, CsaV3_2G004220, CsaV3_2G004570, CsaV3_3G000340, CsaV3_3G032680, CsaV3_3G041070, CsaV3_3G041900, CsaV3_4G002250, CsaV3_4G004150, CsaV3_5G004410, CsaV3_5G034230, CsaV3_6G001200, CsaV3_6G049120, CsaV3_7G001800, CsaV3_7G010210, CsaV3_7G021370

Subgroup 3 (1):
CsaV3_7G028540

Lipid (1):
CsaV3_5G001770

Inner nuclear (1):
CsaV3_1G046080

MapMan bin: Protein homeostasis > ubiquitin-proteasome system > membrane-associated protein degradation
Identifier: 19.2.4
Parent bin: Protein homeostasis > ubiquitin-proteasome system
Child terms with annotated genes: Protein homeostasis > ubiquitin-proteasome system > membrane-associated protein degradation > CDC48-NPL4-UFD1 chaperone complex (8); Protein homeostasis > ubiquitin-proteasome system > membrane-associated protein degradation > ER-associated protein degradation (ERAD) (20); Protein homeostasis > ubiquitin-proteasome system > membrane-associated protein degradation > chloroplast-associated protein degradation (CHLORAD) (1); Protein homeostasis > ubiquitin-proteasome system > membrane-associated protein degradation > lipid droplet-associated protein degradation (LDAD) (1); Protein homeostasis > ubiquitin-proteasome system > membrane-associated protein degradation > inner nuclear membrane-associated protein degradation (INMAD) (1)
